AGORA2 Eubacterium ventriosum ATCC 27560: Galactose metabolism
Organism: Eubacterium ventriosum ATCC 27560
5 reactions and 6 genes.

1. Galactitol-1-phosphate dehydrogenase, EC 1.1.1.251
   Galactitol 1-phosphate + Nicotinamide adenine dinucleotide <-> proton + Nicotinamide adenine dinucleotide - reduced + D-Tagatose 6-phosphate  (cytosol)
   Genes: 411463.4.peg.755

2. b-galactosidase, EC 3.2.1.23
   Water + Lactose -> D-Galactose + D-glucose  (cytosol)
   Genes: 411463.4.peg.2143 or 411463.4.peg.713

3. Galactokinase, EC 2.7.1.6
   ATP + D-Galactose -> ADP + D-galactopyranose 1-phosphate + proton  (cytosol)
   Genes: 411463.4.peg.591

4. Galactose-1-Phosphate Uridylyltransferase, EC 2.7.7.10, 2.7.7.64
   D-galactopyranose 1-phosphate + proton + UTP <-> Diphosphate + UDP-D-galactose(2-)  (cytosol)
   Genes: 411463.4.peg.590

5. UDPglucose 4-Epimerase, EC 5.1.3.2
   UDPglucose <-> UDP-D-galactose(2-)  (cytosol)
   Genes: 411463.4.peg.1775

Genes: 411463.4.peg.591, 411463.4.peg.590, 411463.4.peg.755, 411463.4.peg.2143, 411463.4.peg.713, 411463.4.peg.1775